Pyrimidine metabolism in Amphimedon queenslandica
Subsystem of Path2Models BMID000000142200, a genome-scale metabolic model of Amphimedon queenslandica. It holds 79 reactions and 71 genes.
The model assigns no subsystems; reactions are grouped by the KEGG pathway of their KEGG reaction, so a group may be only a fragment of its pathway. Arrows are two-way because the pipeline did not curate directions.

1. Orotidine-5'-phosphate:diphosphate phospho-alpha-D-ribosyl-transferase (MNXR55810_i), EC 2.4.2.10
   orotate + 5-phosphoribosyl diphosphate <-> diphosphate(3-) + orotidine 5'-phosphate(3-)  (intracellular)
   Genes: LOC100638985

2. orotidine-5'-phosphate carboxy-lyase (UMP-forming) (MNXR3967_i), EC 4.1.1.23
   H(+) + orotidine 5'-phosphate(3-) <-> CO(2) + UMP(2-)  (intracellular)
   Genes: LOC100638985

3. N-Carbamoyl-beta-alanine amidohydrolase (MNXR5290_i), EC 3.5.1.6
   2 H(+) + H2O + N-carbamoyl-beta-alaninate <-> CO(2) + beta-alanine zwitterion + NH4(+)  (intracellular)
   Genes: LOC100640632

4. 3-Ureidoisobutyrate amidohydrolase (MNXR59693_i), EC 3.5.1.6
   2 H(+) + 3-ureido-isobutyrate + H2O <-> CO(2) + NH4(+) + 3-aminoisobutyric acid  (intracellular)
   Genes: LOC100640632

5. UTP:ammonia ligase (ADP-forming) (MNXR1317_i), EC 6.3.4.2
   2 H(+) + CTP(3-) + ADP + phosphate <-> UTP (3-) + NH4(+) + ATP  (intracellular)
   Genes: LOC100641750

6. Cytidine aminohydrolase (MNXR1374_i), EC 3.5.4.5
   H(+) + H2O + cytidine <-> NH4(+) + uridine  (intracellular)
   Genes: LOC100635850

7. dCMP aminohydrolase (MNXR1461_i), EC 3.5.4.12, 3.5.4.14
   H(+) + H2O + dCMP(2-) <-> NH4(+) + dUMP  (intracellular)
   Genes: LOC100639683

8. dUTP nucleotidohydrolase (MNXR1816_i), EC 3.6.1.19, 3.6.1.23
   H2O + dUTP(3-) <-> H(+) + diphosphate(3-) + dUMP  (intracellular)
   Genes: LOC100634217 or LOC100632437

9. ATP:deoxyuridine 5'-phosphotransferase (MNXR1812_i), EC 2.7.1.21, 2.7.1.76
   H(+) + dUMP + ADP <-> ATP + 2'-deoxyuridine  (intracellular)
   Genes: 100639138 or LOC100639302

10. Deoxycytidine aminohydrolase (MNXR1478_i), EC 3.5.4.14, 3.5.4.5
   H(+) + H2O + 2'-deoxycytidine <-> NH4(+) + 2'-deoxyuridine  (intracellular)
   Genes: LOC100635850

11. deoxyuridine:orthophosphate 2-deoxy-D-ribosyltransferase (MNXR1813_i), EC 2.4.2.1, 2.4.2.2, 2.4.2.23, 2.4.2.4
   2'-deoxyuridine + phosphate <-> uracil + 2-deoxy-alpha-D-ribose 1-phosphate(2-)  (intracellular)
   Genes: LOC100635928 or 100637528

12. UMP:diphosphate phospho-alpha-D-ribosyltransferase (MNXR56037_i), EC 2.4.2.9
   uracil + 5-phosphoribosyl diphosphate <-> diphosphate(3-) + UMP(2-)  (intracellular)
   Genes: LOC100638330

13. UTP:RNA uridylyltransferase (MNXR59158_i), EC 2.7.7.48, 2.7.7.52, 2.7.7.6
   diphosphate(3-) + A 3'-phosphopolynucleotide <-> UTP (3-) + A 3'-phosphopolynucleotide  (intracellular)
   Genes: LOC100631571 or LOC100631936 or LOC100632674 or LOC100632797 or LOC100633337 or LOC100633937 or 100634005 or LOC100634236 or LOC100634388 or LOC100634440 or LOC100634806 or LOC100635196 or LOC100636102 or LOC100636270 or LOC100636582 or 100636835 or LOC100637249 or LOC100637834 or LOC100639910 or LOC100639960 or LOC100640211 or LOC100641262 or LOC100641324 or LOC100642092

14. polyribonucleotide:phosphate uridylyltransferase (MNXR59153_i), EC 2.7.7.8
   UDP + A 3'-phosphopolynucleotide <-> A 3'-phosphopolynucleotide + phosphate  (intracellular)
   Genes: LOC100639188

15. CTP:RNA cytidylyltransferase (DNA-directed) (MNXR59157_i), EC 2.7.7.48, 2.7.7.6
   A 3'-phosphopolynucleotide + CTP(3-) <-> diphosphate(3-) + A 3'-phosphopolynucleotide  (intracellular)
   Genes: LOC100631571 or LOC100631936 or LOC100632674 or LOC100632797 or LOC100633337 or LOC100633937 or 100634005 or LOC100634236 or LOC100634388 or LOC100634440 or LOC100634806 or LOC100635196 or LOC100636102 or LOC100636270 or LOC100636582 or 100636835 or LOC100637249 or LOC100637834 or LOC100639910 or LOC100639960 or LOC100640211 or LOC100641262 or LOC100641324 or LOC100642092

16. polyribonucleotide:phosphate cytidylyltransferase (MNXR59155_i), EC 2.7.7.8
   CDP + A 3'-phosphopolynucleotide <-> A 3'-phosphopolynucleotide + phosphate  (intracellular)
   Genes: LOC100639188

17. Deoxycytidine triphosphate:DNA deoxynucleotidyltransferase (DNA-directed) (MNXR14584_i), EC 2.7.7.7
   diphosphate(3-) + DNA <-> dCTP(3-) + DNA  (intracellular)
   Genes: LOC100631990 or LOC100632272 or LOC100632432 or LOC100635013 or LOC100635297 or LOC100636363 or LOC100636502 or LOC100639739 or LOC100640956 or LOC100641853 or LOC100640381

18. dCTP:uridine 5'-phosphotransferase (MNXR59354_i), EC 2.7.1.48
   2 H(+) + dCDP + UMP(2-) <-> uridine + dCTP(3-)  (intracellular)
   Genes: LOC100635931

19. dCTP:cytidine 5'-phosphotransferase (MNXR59359_i), EC 2.7.1.48
   2 H(+) + CMP + dCDP <-> cytidine + dCTP(3-)  (intracellular)
   Genes: LOC100635931

20. ATP:cytidine 5'-phosphotransferase (MNXR1376_i), EC 2.7.1.-, 2.7.1.48, 2.7.1.76
   H(+) + CMP + ADP <-> ATP + cytidine  (intracellular)
   Genes: LOC100635931

21. UTP:cytidine 5'-phosphotransferase (MNXR59163_i), EC 2.7.1.48
   2 H(+) + UDP + CMP <-> UTP (3-) + cytidine  (intracellular)
   Genes: LOC100635931

22. GTP:cytidine 5'-phosphotransferase (MNXR55181_i), EC 2.7.1.-, 2.7.1.48
   H(+) + cytidine + GTP <-> H(+) + GDP(2-) + CMP  (intracellular)
   Genes: LOC100635931

23. GTP:uridine 5'-phosphotransferase (MNXR56043_i), EC 2.7.1.48
   H(+) + uridine + GTP <-> H(+) + GDP(2-) + UMP(2-)  (intracellular)
   Genes: LOC100635931

24. ATP:UMP phosphotransferase (MNXR56029_i), EC 2.7.4.14, 2.7.4.22, 2.7.4.25, 2.7.4.4
   UDP + ADP <-> ATP + UMP(2-)  (intracellular)
   Genes: LOC100640424

25. UDP phosphohydrolase (MNXR55754_i), EC 3.1.3.31, 3.6.1.15, 3.6.1.22, 3.6.1.42, 3.6.1.5, 3.6.1.6, 3.6.1.9, 3.6.4.9
   UDP + H2O <-> H(+) + UMP(2-) + phosphate  (intracellular)
   Genes: LOC100640578 or LOC100640703

26. ATP:uridine 5'-phosphotransferase (MNXR5306_i), EC 2.7.1.48
   H(+) + ADP + UMP(2-) <-> uridine + ATP  (intracellular)
   Genes: LOC100635931

27. UTP:uridine 5'-phosphotransferase (MNXR59210_i), EC 2.7.1.48
   2 H(+) + UDP + UMP(2-) <-> UTP (3-) + uridine  (intracellular)
   Genes: LOC100635931

28. ITP:uridine 5'-phosphotransferase (MNXR56044_i), EC 2.7.1.48
   2 H(+) + UMP(2-) + IDP <-> uridine + ITP(3-)  (intracellular)
   Genes: LOC100635931

29. ITP:cytidine 5'-phosphotransferase (MNXR59209_i), EC 2.7.1.48
   2 H(+) + CMP + IDP <-> cytidine + ITP(3-)  (intracellular)
   Genes: LOC100635931

30. dATP:cytidine 5'-phosphotransferase (MNXR59265_i), EC 2.7.1.48
   H(+) + CMP + dADP <-> dATP + cytidine  (intracellular)
   Genes: LOC100635931

31. dGTP:cytidine 5'-phosphotransferase (MNXR59318_i), EC 2.7.1.48
   2 H(+) + CMP + dGDP <-> cytidine + dGTP(3-)  (intracellular)
   Genes: LOC100635931

32. dTTP:cytidine 5'-phosphotransferase (MNXR59319_i), EC 2.7.1.48
   2 H(+) + dTDP + CMP <-> cytidine + dTTP(3-)  (intracellular)
   Genes: LOC100635931

33. dUTP:cytidine 5'-phosphotransferase (MNXR59360_i), EC 2.7.1.48
   2 H(+) + CMP + dUDP <-> cytidine + dUTP(3-)  (intracellular)
   Genes: LOC100635931

34. Cytidine-5'-monophosphate phosphohydrolase (MNXR3877_i), EC 3.1.3.1, 3.1.3.2, 3.1.3.5
   H2O + CMP <-> cytidine + phosphate  (intracellular)
   Genes: LOC100632230

35. dUTP:uridine 5'-phosphotransferase (MNXR59355_i), EC 2.7.1.48
   2 H(+) + dUDP + UMP(2-) <-> uridine + dUTP(3-)  (intracellular)
   Genes: LOC100635931

36. ATP:dUDP phosphotransferase (MNXR55763_i), EC 2.7.4.6
   H(+) + ATP + dUDP <-> dUTP(3-) + ADP  (intracellular)
   Genes: LOC100635383 or LOC100637474 or LOC100639531 or LOC100641985

37. dATP:uridine 5'-phosphotransferase (MNXR59266_i), EC 2.7.1.48
   H(+) + dADP + UMP(2-) <-> dATP + uridine  (intracellular)
   Genes: LOC100635931

38. dGTP:uridine 5'-phosphotransferase (MNXR59295_i), EC 2.7.1.48
   2 H(+) + dGDP + UMP(2-) <-> uridine + dGTP(3-)  (intracellular)
   Genes: LOC100635931

39. dTTP:uridine 5'-phosphotransferase (MNXR59320_i), EC 2.7.1.48
   2 H(+) + dTDP + UMP(2-) <-> uridine + dTTP(3-)  (intracellular)
   Genes: LOC100635931

40. deoxythymidine triphosphate:DNA deoxynucleotidyltransferase (DNA-directed) (MNXR14585_i), EC 2.7.7.7
   diphosphate(3-) + DNA <-> dTTP(3-) + DNA  (intracellular)
   Genes: LOC100631990 or LOC100632272 or LOC100632432 or LOC100635013 or LOC100635297 or LOC100636363 or LOC100636502 or LOC100639739 or LOC100640956 or LOC100641853 or LOC100640381

41. ATP:dTDP phosphotransferase (MNXR55761_i), EC 2.7.4.6
   H(+) + dTDP + ATP <-> dTTP(3-) + ADP  (intracellular)
   Genes: LOC100635383 or LOC100637474 or LOC100639531 or LOC100641985

42. dTTP nucleotidohydrolase (MNXR55791_i), EC 3.6.1.15, 3.6.1.39, 3.6.1.5
   H2O + dTTP(3-) <-> H(+) + dTDP + phosphate  (intracellular)
   Genes: LOC100640703

43. dTDP phosphohydrolase (MNXR59078_i), EC 3.1.3.2, 3.6.1.15, 3.6.1.5
   dTDP + H2O <-> H(+) + dTMP + phosphate  (intracellular)
   Genes: LOC100640703

44. 5,10-Methylenetetrahydrofolate:dUMP C-methyltransferase (MNXR5095_i), EC 2.1.1.45
   (6R)-5,10-methylenetetrahydrofolate + dUMP <-> dTMP + dihydrofolate(2-)  (intracellular)
   Genes: LOC100639818

45. Thymidylate 5'-phosphohydrolase (MNXR3878_i), EC 3.1.3.35, 3.1.3.5
   H2O + dTMP <-> thymidine + phosphate  (intracellular)
   Genes: LOC100632230

46. ATP:thymidine 5'-phosphotransferase (MNXR5091_i), EC 2.7.1.21
   H(+) + dTMP + ADP <-> ATP + thymidine  (intracellular)
   Genes: 100639138 or LOC100639302

47. Uridine 5'-monophosphate phosphohydrolase (MNXR3875_i), EC 3.1.3.1, 3.1.3.2, 3.1.3.25, 3.1.3.31, 3.1.3.5, 3.1.4.16
   H2O + UMP(2-) <-> uridine + phosphate  (intracellular)
   Genes: LOC100632230

48. Uridine:phosphate alpha-D-ribosyltransferase (MNXR4548_i), EC 2.4.2.2, 2.4.2.3
   uridine + phosphate <-> uracil + alpha-D-ribose 1-phosphate(2-)  (intracellular)
   Genes: LOC100634659

49. 5,6-Dihydrouracil:NADP+ oxidoreductase (MNXR1810_i), EC 1.3.1.1, 1.3.1.2
   H(+) + uracil + NADPH <-> NADP(+) + 5,6-dihydrouracil  (intracellular)
   Genes: LOC100641502

50. 5,6-Dihydrouracil amidohydrolase (MNXR1580_i), EC 3.5.2.2
   H2O + 5,6-dihydrouracil <-> H(+) + N-carbamoyl-beta-alaninate  (intracellular)
   Genes: LOC100640508

51. 5,6-Dihydrouracil:NAD+ oxidoreductase (MNXR5810_i), EC 1.3.1.1
   H(+) + NADH(2-) + uracil <-> 5,6-dihydrouracil + NAD(+)  (intracellular)
   Genes: LOC100641502

52. (S)-dihydroorotate:NAD+ oxidoreductase (MNXR5700_i), EC 1.3.1.14, 1.3.3.2, 1.3.99.11
   H(+) + NADH(2-) + orotate <-> (S)-dihydroorotate + NAD(+)  (intracellular)
   Genes: LOC100640305

53. (S)-dihydroorotate amidohydrolase (MNXR1576_i), EC 3.5.2.3
   H2O + (S)-dihydroorotate <-> H(+) + N-carbamoyl-L-aspartate(2-)  (intracellular)
   Genes: LOC100636005

54. carbamoyl-phosphate:L-aspartate carbamoyltransferase (MNXR856_i), EC 2.1.3.2
   H(+) + N-carbamoyl-L-aspartate(2-) + phosphate <-> carbamoyl phosphate(2-) + L-aspartate(1-)  (intracellular)
   Genes: LOC100636005

55. hydrogen-carbonate:L-glutamine amido-ligase (ADP-forming, carbamate-phosphorylating) (MNXR33037_i), EC 6.3.5.5
   H2O + 2 ATP + L-glutamine zwitterion + bicarbonate <-> 2 H(+) + carbamoyl phosphate(2-) + 2 ADP + L-glutamate + phosphate  (intracellular)
   Genes: LOC100636005

56. UTP:L-glutamine amido-ligase (ADP-forming) (MNXR32700_i), EC 6.3.4.2
   2 H(+) + CTP(3-) + ADP + L-glutamate + phosphate <-> UTP (3-) + H2O + ATP + L-glutamine zwitterion  (intracellular)
   Genes: LOC100641750

57. ATP:UDP phosphotransferase (MNXR55759_i), EC 2.7.4.6
   H(+) + UDP + ATP <-> UTP (3-) + ADP  (intracellular)
   Genes: LOC100635383 or LOC100637474 or LOC100639531 or LOC100641985

58. UTP phosphohydrolase (MNXR55756_i), EC 3.1.3.31, 3.1.3.8, 3.6.1.15, 3.6.1.28, 3.6.1.3, 3.6.1.39, 3.6.1.5, 3.6.1.6, 3.6.1.9, 3.6.3.44, 3.6.4.1, 3.6.4.12, 3.6.4.13, 3.6.4.2, 3.6.4.8, 3.6.4.9
   H(+) + H(+) + UDP + phosphate <-> UTP (3-) + H2O  (intracellular)
   Genes: LOC100640703

59. Uridine triphosphate pyrophosphohydrolase (MNXR3903_i), EC 3.1.3.31, 3.1.4.1, 3.6.1.19, 3.6.1.23, 3.6.1.8, 3.6.1.9
   H(+) + diphosphate(3-) + UMP(2-) <-> UTP (3-) + H2O  (intracellular)
   Genes: LOC100632437

60. (S)-dihydroorotate:quinone oxidoreductase (MNXR59294_i), EC 1.3.5.2
   orotate + a quinol <-> a quinone + (S)-dihydroorotate  (intracellular)
   Genes: LOC100640305

61. (S)-dihydroorotate:fumarate oxidoreductase (MNXR9364_i), EC 1.3.98.1
   orotate + succinate(2-) <-> (S)-dihydroorotate + fumarate(2-)  (intracellular)
   Genes: LOC100640305

62. 5,6-Dihydrothymine:NAD+ oxidoreductase (MNXR9422_i), EC 1.3.1.1
   H(+) + NADH(2-) + thymine <-> 5,6-dihydrothymine + NAD(+)  (intracellular)
   Genes: LOC100641502

63. 5,6-Dihydrothymine:NADP+ oxidoreductase (MNXR1811_i), EC 1.3.1.2
   H(+) + thymine + NADPH <-> NADP(+) + 5,6-dihydrothymine  (intracellular)
   Genes: LOC100641502

64. 5,6-Dihydrothymine amidohydrolase (MNXR55230_i), EC 3.5.2.2
   H2O + 5,6-dihydrothymine <-> H(+) + 3-ureido-isobutyrate  (intracellular)
   Genes: LOC100640508

65. NADPH:oxidized-thioredoxin oxidoreductase (MNXR5117_i), EC 1.6.4.5, 1.8.1.9
   H(+) + thioredoxin disulfide + NADPH <-> thioredoxin + NADP(+)  (intracellular)
   Genes: LOC100638438 or LOC100641498

66. 2'-Deoxyuridine 5'-diphosphate:oxidized-thioredoxin 2'-oxidoreductase (MNXR55892_i), EC 1.17.4.1
   thioredoxin + UDP <-> thioredoxin disulfide + H2O + dUDP  (intracellular)
   Genes: LOC100638359 or LOC100638722

67. 2'-Deoxycytidine diphosphate:oxidized-thioredoxin 2'-oxidoreductase (MNXR55890_i), EC 1.17.4.1
   thioredoxin + CDP <-> thioredoxin disulfide + H2O + dCDP  (intracellular)
   Genes: LOC100638359 or LOC100638722

68. ATP:dCDP phosphotransferase (MNXR55764_i), EC 2.7.4.6
   H(+) + ATP + dCDP <-> dCTP(3-) + ADP  (intracellular)
   Genes: LOC100635383 or LOC100637474 or LOC100639531 or LOC100641985

69. dCTP nucleotidohydrolase (MNXR3898_i), EC 3.6.1.12
   H2O + dCTP(3-) <-> H(+) + diphosphate(3-) + dCMP(2-)  (intracellular)
   Genes: LOC100641006 or LOC100641260

70. ATP:dCMP phosphotransferase (MNXR55188_i), EC 2.7.4.14, 2.7.4.25, 2.7.4.-
   dCDP + ADP <-> dCMP(2-) + ATP  (intracellular)
   Genes: LOC100640424 or LOC100641006 or LOC100641260

71. ATP:deoxycitidine 5'-phosphotransferase (MNXR1459_i), EC 2.7.1.145, 2.7.1.21, 2.7.1.74, 2.7.1.76
   H(+) + dCMP(2-) + ADP <-> ATP + 2'-deoxycytidine  (intracellular)
   Genes: LOC100634027

72. 2'-Deoxycytidine 5'-monophosphate phosphohydrolase (MNXR3876_i), EC 3.1.3.-, 3.1.3.5
   H2O + dCMP(2-) <-> 2'-deoxycytidine + phosphate  (intracellular)
   Genes: LOC100632230

73. dCDP nucleotidohydrolase (MNXR55753_i), EC 3.6.1.12, 3.6.1.15, 3.6.1.19, 3.6.1.6, 3.6.1.9
   H2O + dCDP <-> H(+) + dCMP(2-) + phosphate  (intracellular)
   Genes: LOC100641006 or LOC100641260 or LOC100640424

74. uracil hydro-lyase (adding D-ribose 5-phosphate;pseudouridine-5'-phosphate-forming) (MNXR56054_i), EC 3.2.-.-, 4.2.1.70
   H2O + pseudouridine 5'-phosphate(2-) <-> uracil + D-ribose 5-phosphate  (intracellular)
   Genes: LOC100636487

75. ATP:pseudouridine 5'-phosphotransferase (MNXR8046_i), EC 2.7.1.83
   H(+) + pseudouridine 5'-phosphate(2-) + ADP <-> ATP + pseudouridine  (intracellular)
   Genes: LOC100636487

76. CTP phosphohydrolase (MNXR55788_i), EC 3.1.3.2, 3.1.3.8, 3.1.4.16, 3.1.4.37, 3.6.1.15, 3.6.1.28, 3.6.1.3, 3.6.1.5, 3.6.1.6, 3.6.1.9, 3.6.3.44, 3.6.4.1, 3.6.4.12, 3.6.4.13, 3.6.4.2, 3.6.4.8, 3.6.4.9
   H2O + CTP(3-) <-> H(+) + CDP + phosphate  (intracellular)
   Genes: LOC100640703

77. ATP:CDP phosphotransferase (MNXR55760_i), EC 2.7.4.3, 2.7.4.6
   H(+) + CDP + ATP <-> CTP(3-) + ADP  (intracellular)
   Genes: LOC100635383 or LOC100637474 or LOC100639531 or LOC100641985

78. CDP phosphohydrolase (MNXR59079_i), EC 3.1.3.2, 3.1.3.31, 3.1.4.16, 3.1.4.37, 3.6.1.15, 3.6.1.5, 3.6.1.6, 3.6.1.9, 3.6.4.9
   H2O + CDP <-> H(+) + CMP + phosphate  (intracellular)
   Genes: LOC100640703

79. ATP:CMP phosphotransferase (MNXR55182_i), EC 2.7.4.14, 2.7.4.25, 2.7.4.3
   CDP + ADP <-> ATP + CMP  (intracellular)
   Genes: LOC100640424